Leishmaniasis - Ursus americanus (American black bear)
KEGG pathway uar05140
Organism: Ursus americanus (American black bear) (Eukaryotes > Animals > Mammals > Carnivora)
Projected from a reference pathway through KEGG orthologs, so not all of it need apply to this organism.
Class: Human Diseases > Infectious disease: parasitic

Interactions and regulation (reference wiring, genes placed by orthology):
* Key: -> activation, -| inhibition, => induced expression, =| repressed expression, --- binding, -+- dissociation, ..> indirect effect, -/- lost interaction, ... state change.
* TLR4/TLR2 -> MYD88
* TLR4/TLR2 -> NOS2 (indirect effect)
* MYD88 -> IRAK4
* IRAK4 -> TRAF6
* TRAF6 -> the complex of TAB1/TAB2 + MAP3K7
* the complex of TAB1/TAB2 + MAP3K7 -> NFKBIB/NFKBIA (phosphorylation, indirect effect)
* NFKBIB/NFKBIA -+- NFKB1/RELA
* NFKB1/RELA => IL1A; IL1B; IL12A/IL12B; TNF
* NOS2 -> Nitric oxide
* IL4 -| NOS2 (indirect effect)
* IL10 -| NOS2 (indirect effect)
* C3 --- CR1
* CR1 -> PTGS2 (indirect effect)
* PTGS2 -> Prostaglandin E2
* C3 --- ITGAM/ITGB2
* ITGAM/ITGB2 -> PTGS2 (indirect effect)
* TGFB1/TGFB2/TGFB3 -| NOS2 (indirect effect)
* FCGR1A/LOC123783673 -> MAPK13 group (MAPK13, MAPK14, MAPK12, MAPK11); PTGS2 (indirect effect)
* MAPK13 group => NOS2; IL12A/IL12B
* EEF1A2 group (EEF1A2, EEF1A1, 123778431 [EEF1A], 123782237 [EEF1A], 123784513 [EEF1A], 123794099 [EEF1A], 123795488 [EEF1A], 123796408 [EEF1A]) -> PTPN6
* PTPN6 -| MAPK3/MAPK1; JAK1/JAK2 (dephosphorylation)
* MAPK3/MAPK1 -> ELK1; JUN (phosphorylation)
* ELK1 => FOS
* JAK1/JAK2 -> STAT1 (phosphorylation)
* STAT1 => NOS2; IL12A/IL12B; 123790938 [MHC2] group (123790938 [MHC2], 123790941 [MHC2], 123790942 [MHC2], 123790948 [MHC2], 123790949 [MHC2], 123790950 [MHC2], 123790951 [MHC2], 123790953 [MHC2], 123790954 [MHC2], 123791051 [MHC2], 123794091 [MHC2], 123794092 [MHC2])
* N-Acylsphingosine -| PRKCB
* N-Acylsphingosine -| MAPK3/MAPK1 (indirect effect)
* PRKCB -> the complex of NCF2 + NCF4 + NCF1
* PRKCB -> MAPK3/MAPK1 (phosphorylation)
* the complex of NCF2 + NCF4 + NCF1 -+- the complex of CYBB + CYBA
* IFNG --- the complex of IFNGR1 + IFNGR2
* the complex of IFNGR1 + IFNGR2 --- JAK1/JAK2
* the complex of IFNGR1 + IFNGR2 => MARCKSL1 (indirect effect)

Genes:
* NFKB1 (123788912): nuclear factor NF-kappa-B p105 subunit isoform X1 [K02580]
* NFKBIB (123784386): NF-kappa-B inhibitor beta isoform X1 [K02581]
* TNF (123791076): tumor necrosis factor [K03156]
* TRAF6 (123799411): TNF receptor-associated factor 6 [K03175; EC 2.3.2.27]
* 123778431: LOW QUALITY PROTEIN: elongation factor 1-alpha 1-like [K03231]
* 123782237: LOW QUALITY PROTEIN: elongation factor 1-alpha, somatic form-like [K03231]
* 123784513: elongation factor 1-alpha 1-like [K03231]
* EEF1A2 (123790407): elongation factor 1-alpha 2 [K03231]
* 123794099: LOW QUALITY PROTEIN: elongation factor 1-alpha 1-like [K03231]
* 123795488: LOW QUALITY PROTEIN: elongation factor 1-alpha 1-like [K03231]
* EEF1A1 (123796299): elongation factor 1-alpha 1 [K03231]
* 123796408: LOW QUALITY PROTEIN: putative elongation factor 1-alpha-like 3 [K03231]
* C3 (123779001): complement C3 [K03990]
* CR1 (123785798): complement receptor type 1 isoform X1 [K04011]
* MAPK3 (123784602): mitogen-activated protein kinase 3 [K04371; EC 2.7.11.24]
* MAPK1 (123795639): mitogen-activated protein kinase 1 [K04371; EC 2.7.11.24]
* ELK1 (123787940): LOW QUALITY PROTEIN: ETS domain-containing protein Elk-1 [K04375]
* FOS (123798968): proto-oncogene c-Fos [K04379]
* IL1A (123799742): interleukin-1 alpha [K04383]
* TAB1 (123780921): TGF-beta-activated kinase 1 and MAP3K7-binding protein 1 isoform X1 [K04403]
* TAB2 (123797428): TGF-beta-activated kinase 1 and MAP3K7-binding protein 2 [K04404]
* MAP3K7 (123798551): mitogen-activated protein kinase kinase kinase 7 isoform X1 [K04427; EC 2.7.11.25]
* MAPK13 (123776209): mitogen-activated protein kinase 13 [K04441; EC 2.7.11.24]
* MAPK14 (123776212): mitogen-activated protein kinase 14 isoform X1 [K04441; EC 2.7.11.24]
* MAPK12 (123803776): mitogen-activated protein kinase 12 [K04441; EC 2.7.11.24]
* MAPK11 (123803793): mitogen-activated protein kinase 11 [K04441; EC 2.7.11.24]
* JAK2 (123776417): tyrosine-protein kinase JAK2 isoform X1 [K04447; EC 2.7.10.2]
* JUN (123795376): transcription factor AP-1 [K04448]
* IL1B (123799741): interleukin-1 beta [K04519]
* IFNG (123787294): interferon gamma [K04687]
* MYD88 (123792836): myeloid differentiation primary response protein MyD88 [K04729]
* IRAK4 (123794834): interleukin-1 receptor-associated kinase 4 isoform X1 [K04733; EC 2.7.11.1]
* NFKBIA (123793902): NF-kappa-B inhibitor alpha [K04734]
* RELA (123778302): transcription factor p65 [K04735]
* IFNGR1 (123803346): interferon gamma receptor 1 [K05132]
* IFNGR2 (123784207): interferon gamma receptor 2 isoform X1 [K05133]
* IL12A (123801580): interleukin-12 subunit alpha [K05406]
* IL12B (123788629): interleukin-12 subunit beta [K05425]
* IL4 (123790366): interleukin-4 [K05430]
* IL10 (123785865): interleukin-10 [K05443]
* PTPN6 (123781556): tyrosine-protein phosphatase non-receptor type 6 isoform X1 [K05697; EC 3.1.3.48]
* ITGB1 (123784876): integrin beta-1 isoform X1 [K05719]
* ITGAM (123784682): integrin alpha-M isoform X1 [K06461]
* LOC123783673 (123783673): low affinity immunoglobulin gamma Fc region receptor III-B-like isoform X1 [K06463]
* ITGB2 (123779127): integrin beta-2 [K06464]
* ITGA4 (123798102): integrin alpha-4 isoform X1 [K06483]
* FCGR1A (123779199): high affinity immunoglobulin gamma Fc receptor I isoform X1 [K06498]
* 123790938: HLA class II histocompatibility antigen, DO alpha chain [K06752]
* 123790941: HLA class II histocompatibility antigen, DM alpha chain isoform X1 [K06752]
* 123790942: HLA class II histocompatibility antigen, DM beta chain isoform X1 [K06752]
* 123790948: HLA class II histocompatibility antigen, DO beta chain isoform X1 [K06752]
* 123790949: DLA class II histocompatibility antigen, DR-1 beta chain-like [K06752]
* 123790950: boLa class II histocompatibility antigen, DQB*0101 beta chain [K06752]
* 123790951: SLA class II histocompatibility antigen, DQ haplotype D alpha chain-like [K06752]
* 123790953: DLA class II histocompatibility antigen, DR-1 beta chain [K06752]
* 123790954: HLA class II histocompatibility antigen, DR alpha chain [K06752]
* 123791051: LOW QUALITY PROTEIN: HLA class II histocompatibility antigen, DP alpha 1 chain [K06752]
* 123794091: HLA class II histocompatibility antigen, DQ beta 1 chain-like [K06752]
* 123794092: SLA class II histocompatibility antigen, DQ haplotype D alpha chain-like [K06752]
* CYBA (123776589): LOW QUALITY PROTEIN: cytochrome b-245 light chain [K08009]
* NCF2 (123801424): neutrophil cytosol factor 2 [K08010]
* NCF1 (123784723): neutrophil cytosol factor 1 [K08011]
* NCF4 (123780782): neutrophil cytosol factor 4 [K08012]
* TLR2 (123793207): toll-like receptor 2 [K10159]
* TLR4 (123788027): toll-like receptor 4 [K10160]
* JAK1 (123795350): tyrosine-protein kinase JAK1 [K11217; EC 2.7.10.2]
* STAT1 (123798145): signal transducer and activator of transcription 1-alpha/beta isoform X1 [K11220]
* PTGS2 (123801412): prostaglandin G/H synthase 2 [K11987; EC 1.14.99.1]
* NOS2 (123776978): nitric oxide synthase, inducible isoform X1 [K13241; EC 1.14.13.39]
* TGFB1 (123781846): transforming growth factor beta-1 proprotein isoform X1 [K13375]
* TGFB2 (123800112): transforming growth factor beta-2 proprotein isoform X1 [K13376]
* TGFB3 (123798962): transforming growth factor beta-3 proprotein [K13377]
* MARCKSL1 (123782226): MARCKS-related protein [K13536]
* PRKCB (123778823): protein kinase C beta type isoform X1 [K19662; EC 2.7.11.13]
* CYBB (123787655): LOW QUALITY PROTEIN: cytochrome b-245 heavy chain [K21421; EC 1.-.-.-]
